# Cyanoamino acid metabolism - Pyricularia pennisetigena
KEGG pathway ppei00460
Organism: Pyricularia pennisetigena (Eukaryotes > Fungi > Ascomycetes > Sordariomycetes)
Genes are placed on KEGG's reference pathway by orthology. The organism may not use every step.
Class: Metabolism > Metabolism of other amino acids

[Reactions]
Hydrogen cyanide => Formamide. Formamide <=> Hydrogen cyanide + H2O (R01408, EC 4.2.1.66). Catalysed by cyanide hydratase: PpBr36_04083.
Formamide => Ammonia. Formamide + H2O <=> Formate + Ammonia (R00524, EC 3.5.1.49). Catalysed by formamidase: PpBr36_06671.
alpha-Aminopropiononitrile => Alanine. alpha-Aminopropiononitrile + 2 H2O <=> Alanine + Ammonia (R03542, EC 3.5.5.1). Catalysed by nitrilase: PpBr36_06421.
gamma-Amino-gamma-cyanobutanoate => Glutamate. gamma-Amino-gamma-cyanobutanoate + 2 H2O <=> Glutamate + Ammonia (R01887, EC 3.5.5.1). Catalysed by nitrilase: PpBr36_06421.
L-Asparagine => L-Aspartate. L-Asparagine + H2O <=> L-Aspartate + Ammonia (R00485, EC 3.5.1.1). Catalysed by L-asparaginase: PpBr36_04719.
3-Cyano-L-alanine => gamma-Glutamyl-beta-cyanoalanine. 3-Cyano-L-alanine + L-Glutamate <=> gamma-Glutamyl-beta-cyanoalanine + H2O (R03970, EC 2.3.2.2). Catalysed by gamma-glutamyltranspeptidase / glutathione hydrolase: PpBr36_03114, PpBr36_04346, PpBr36_10509.
3-Aminopropiononitrile => gamma-Glutamyl-beta-aminopropiononitrile. 3-Aminopropiononitrile + L-Glutamate <=> gamma-Glutamyl-beta-aminopropiononitrile + H2O (R03971, EC 2.3.2.2). Catalysed by gamma-glutamyltranspeptidase / glutathione hydrolase: PpBr36_03114, PpBr36_04346, PpBr36_10509.
Dhurrin => (S)-4-Hydroxymandelonitrile. Dhurrin + H2O <=> (S)-4-Hydroxymandelonitrile + beta-D-Glucose (R10035, EC 3.2.1.21). Catalysed by beta-glucosidase: PpBr36_00472; beta-glucosidase: PpBr36_00909, PpBr36_00953, PpBr36_01413, PpBr36_01549, PpBr36_02548, PpBr36_04126, PpBr36_04692, PpBr36_04863, PpBr36_04885, PpBr36_05083, PpBr36_06647, PpBr36_07609, PpBr36_09567, PpBr36_10835.
Glycine <=> L-Serine. 5,10-Methylenetetrahydrofolate + Glycine + H2O <=> Tetrahydrofolate + L-Serine (R00945, EC 2.1.2.1). Catalysed by glycine hydroxymethyltransferase: PpBr36_05422, PpBr36_08219.
Prunasin => Mandelonitrile. Prunasin + H2O <=> Mandelonitrile + D-Glucose (R02558, EC 3.2.1.21). Catalysed by beta-glucosidase: PpBr36_00472; beta-glucosidase: PpBr36_00909, PpBr36_00953, PpBr36_01413, PpBr36_01549, PpBr36_02548, PpBr36_04126, PpBr36_04692, PpBr36_04863, PpBr36_04885, PpBr36_05083, PpBr36_06647, PpBr36_07609, PpBr36_09567, PpBr36_10835.
Amygdalin => Prunasin. Prunasin + D-Glucose <=> Amygdalin + H2O (R02985, EC 3.2.1.21). Catalysed by beta-glucosidase: PpBr36_00472; beta-glucosidase: PpBr36_00909, PpBr36_00953, PpBr36_01413, PpBr36_01549, PpBr36_02548, PpBr36_04126, PpBr36_04692, PpBr36_04863, PpBr36_04885, PpBr36_05083, PpBr36_06647, PpBr36_07609, PpBr36_09567, PpBr36_10835.
Lotaustralin => (2R)-2-Hydroxy-2-methylbutanenitrile. Lotaustralin + H2O <=> (2R)-2-Hydroxy-2-methylbutanenitrile + beta-D-Glucose (R10039, EC 3.2.1.21). Catalysed by beta-glucosidase: PpBr36_00472; beta-glucosidase: PpBr36_00909, PpBr36_00953, PpBr36_01413, PpBr36_01549, PpBr36_02548, PpBr36_04126, PpBr36_04692, PpBr36_04863, PpBr36_04885, PpBr36_05083, PpBr36_06647, PpBr36_07609, PpBr36_09567, PpBr36_10835.
Linamarin => Acetone cyanohydrin. Linamarin + H2O <=> Acetone cyanohydrin + beta-D-Glucose (R10040, EC 3.2.1.21). Catalysed by beta-glucosidase: PpBr36_00472; beta-glucosidase: PpBr36_00909, PpBr36_00953, PpBr36_01413, PpBr36_01549, PpBr36_02548, PpBr36_04126, PpBr36_04692, PpBr36_04863, PpBr36_04885, PpBr36_05083, PpBr36_06647, PpBr36_07609, PpBr36_09567, PpBr36_10835.
